Transport in Atopobacter phocae ATCC BAA 285
Subsystem of EMBL GEMs Atopobacter phocae ATCC BAA 285, a genome-scale metabolic model of Atopobacter phocae ATCC BAA 285. It holds 72 reactions and 60 genes.
The model file names no subsystems; reactions are grouped by the subsystem or pathway that their identifiers have in BiGG, VMH, KEGG or MetaCyc, so a group may be only a fragment of its pathway.

1. 2  hydroxymethyl phenol transport inout via proton symport (2HXMPt6)
   H+ [extracellular space] + 2 Hydroxymethyl phenol [extracellular space] <-> H+ [cytosol] + 2 Hydroxymethyl phenol [cytosol]

2. L arabinitol transport via passive diffusion (ABTt_1)
   L Arabinitol [extracellular space] <-> L Arabinitol [cytosol]

3. Adenosine transport in via proton symport (ADNt2)
   Adenosine [extracellular space] + H+ [extracellular space] -> Adenosine [cytosol] + H+ [cytosol]
   Genes: WP_025728058.1

4. L-arabinose transport via proton symport (ARBt2r)
   L-Arabinose [extracellular space] + H+ [extracellular space] <-> L-Arabinose [cytosol] + H+ [cytosol]

5. Arbutin transport via PEPPyr PTS (ARBTpts)
   Phosphoenolpyruvate [cytosol] + Arbutin [extracellular space] -> Arbutin 6-phosphate [cytosol] + Pyruvate [cytosol]
   Genes: WP_025728918.1 and WP_025729845.1 and WP_025729847.1

6. L aspartate reversible transport via proton symport (ASPt2r)
   L-Aspartate [extracellular space] + H+ [extracellular space] <-> L-Aspartate [cytosol] + H+ [cytosol]

7. Calcium efflux  via ABC system (CA2abc1), EC 3.6.3, 3.6.3.8
   ATP [cytosol] + Calcium [cytosol] + H2O [cytosol] -> ADP [cytosol] + H+ [cytosol] + Phosphate [cytosol] + Calcium [extracellular space]
   Genes: WP_025729022.1

8. Cadmium transport out via ABC system (CD2abc1), EC 3.6.3.46
   ATP [cytosol] + Cadmium [cytosol] + H2O [cytosol] -> ADP [cytosol] + H+ [cytosol] + Phosphate [cytosol] + Cadmium [extracellular space]
   Genes: WP_025728348.1 or WP_051452883.1

9. Oligo-cellulose (6) transport via ABC system (CEL6abc)
   ATP [cytosol] + H2O [cytosol] + Cellulose (n=6 repeating units) [extracellular space] -> ADP [cytosol] + H+ [cytosol] + Phosphate [cytosol] + Cellulose (n=6 repeating units) [cytosol]

10. Cellobiose transport via PEP:Pyr PTS (CELLBpts_1)
   Phosphoenolpyruvate [cytosol] + Cellobiose [extracellular space] -> Pyruvate [periplasm] + 6pgg c [cytosol]
   Genes: WP_025728700.1

11. Choline transport via ABC system (CHLabc)
   ATP [cytosol] + H2O [cytosol] + Choline [extracellular space] -> ADP [cytosol] + Choline [cytosol] + H+ [cytosol] + Phosphate [cytosol]
   Genes: (WP_025728228.1 and WP_025728230.1) or (WP_025729362.1 and WP_025729364.1 and WP_025729368.1 and WP_051452859.1)

12. Citrate transport in via Mn complex (CITt11)
   Citrate [extracellular space] + H+ [extracellular space] + Mn2+ [extracellular space] -> Citrate [cytosol] + H+ [cytosol] + Mn2+ [cytosol]

13. COAt
   CoA [extracellular space] <-> CoA [cytosol]

14. L-carnitine transport via ABC system (CRNabc)
   ATP [cytosol] + H2O [cytosol] + L-Carnitine [extracellular space] -> ADP [cytosol] + L-Carnitine [cytosol] + H+ [cytosol] + Phosphate [cytosol]
   Genes: (WP_025728228.1 and WP_025728230.1) or (WP_025729362.1 and WP_025729364.1 and WP_025729368.1 and WP_051452859.1)

15. Cytidine transport in via proton symport (CYTDt2)
   Cytidine [extracellular space] + H+ [extracellular space] -> Cytidine [cytosol] + H+ [cytosol]
   Genes: WP_025728058.1 or WP_025730866.1

16. D-alanine transport via proton symport (DALAt2r)
   D-Alanine [extracellular space] + H+ [extracellular space] <-> D-Alanine [cytosol] + H+ [cytosol]
   Genes: WP_025727910.1

17. Dodecanoate transport via proton symport (DDCAt2pp)
   Dodecanoate (n-C12:0) [periplasm] + H+ [periplasm] -> Dodecanoate (n-C12:0) [cytosol] + H+ [cytosol]

18. Iron (II) transport via ABC system (FE2abc)
   ATP [cytosol] + H2O [cytosol] + Fe2+ [extracellular space] -> ADP [cytosol] + Fe2+ [cytosol] + H+ [cytosol] + Phosphate [cytosol]
   Genes: WP_025728484.1 or (WP_025730015.1 and WP_084030306.1)

19. Ferric iron uptake, plasma membrane (FE3t)
   Fe3+ [extracellular space] -> Fe3+ [cytosol]

20. Folate transport via proton simport (FOLt)
   H+ [extracellular space] + Folate [extracellular space] <-> H+ [cytosol] + Folate [cytosol]

21. Formate transport in via proton symport (FORt2)
   Formate [extracellular space] + H+ [extracellular space] -> Formate [cytosol] + H+ [cytosol]
   Genes: WP_025729020.1

22. D-fructose transport via PEP:Pyr PTS (FRUpts)
   Phosphoenolpyruvate [cytosol] + D-Fructose [extracellular space] -> D-Fructose 1-phosphate [cytosol] + Pyruvate [cytosol]
   Genes: WP_025728819.1 or (WP_025728819.1 and WP_025729845.1 and WP_025729847.1)

23. D galactose transport in via proton symport (GALt2)
   D-Galactose [extracellular space] + H+ [extracellular space] -> D-Galactose [cytosol] + H+ [cytosol]

24. D-glucosamine transport via PEP:Pyr PTS (GAMpts)
   Phosphoenolpyruvate [cytosol] + D-Glucosamine [extracellular space] -> D-Glucosamine 6-phosphate [cytosol] + Pyruvate [cytosol]
   Genes: WP_025728918.1 and WP_025729845.1 and WP_025729847.1

25. Gamma butyrobetaine transport in via ABC system (GBBTNabc)
   ATP [cytosol] + H2O [cytosol] + Gamma-butyrobetaine [extracellular space] -> ADP [cytosol] + Gamma-butyrobetaine [cytosol] + H+ [cytosol] + Phosphate [cytosol]
   Genes: WP_025729362.1 and WP_025729364.1 and WP_025729368.1 and WP_051452859.1

26. D-glucose transport via PEP:Pyr PTS (GLCpts)
   Phosphoenolpyruvate [cytosol] + D-Glucose [extracellular space] -> D-Glucose 6-phosphate [cytosol] + Pyruvate [cytosol]
   Genes: (WP_025728918.1 and WP_025730104.1 and WP_025730204.1) or (WP_025729845.1 and WP_025729847.1 and WP_025730204.1)

27. L glutamate transport via proton symport  reversible (GLUt2r)
   L-Glutamate [extracellular space] + H+ [extracellular space] <-> L-Glutamate [cytosol] + H+ [cytosol]
   Genes: WP_025730821.1

28. Na+/glutamate symport (GLUt4)
   L-Glutamate [extracellular space] + Sodium [extracellular space] -> L-Glutamate [cytosol] + Sodium [cytosol]
   Genes: WP_025730603.1

29. Glycine betaine transport via ABC system (GLYBabc)
   ATP [cytosol] + H2O [cytosol] + Glycine betaine [extracellular space] -> ADP [cytosol] + Glycine betaine [cytosol] + H+ [cytosol] + Phosphate [cytosol]
   Genes: (WP_025728228.1 and WP_025728230.1) or (WP_025729362.1 and WP_025729364.1 and WP_025729368.1 and WP_051452859.1)

30. Glycine betaine transport via proton symport, reversible (GLYBt2r)
   Glycine betaine [extracellular space] + H+ [extracellular space] <-> Glycine betaine [cytosol] + H+ [cytosol]
   Genes: WP_035445943.1

31. Glycerol transport via uniport (facilitated diffusion) (GLYCt1)
   Glycerol [extracellular space] -> Glycerol [cytosol]
   Genes: WP_025730375.1

32. Hexadecanoate transport via proton symport (HDCAt2pp)
   H+ [periplasm] + Hexadecanoate (n-C16:0) [periplasm] -> H+ [cytosol] + Hexadecanoate (n-C16:0) [cytosol]

33. L histidine reversible transport via proton symport (HISt2r)
   H+ [extracellular space] + L-Histidine [extracellular space] <-> H+ [cytosol] + L-Histidine [cytosol]

34. Ydroxyphenylacetate transport in via proton symporter (HPACt2r)
   H+ [extracellular space] + 4-Hydroxyphenylacetate [extracellular space] <-> H+ [cytosol] + 4-Hydroxyphenylacetate [cytosol]

35. Hydroquinone transport inout via proton symport (HQNt6)
   H+ [extracellular space] + Hydroquinone [extracellular space] <-> H+ [cytosol] + Hydroquinone [cytosol]

36. Indoleacetaldehyde transport  extracellular (ID3ACALDt)
   Indole 3 acetaldehyde [cytosol] <-> Indole 3 acetaldehyde [extracellular space]

37. L isoleucine reversible transport via proton symport (ILEt2r)
   H+ [extracellular space] + L-Isoleucine [extracellular space] <-> H+ [cytosol] + L-Isoleucine [cytosol]
   Genes: WP_025728855.1

38. Lactose transport via PEP:Pyr PTS (LACpts)
   Phosphoenolpyruvate [cytosol] + Lactose [extracellular space] -> Pyruvate [cytosol] + Lactose-6-phosphate [cytosol]

39. L leucine reversible transport via proton symport (LEUt2r)
   H+ [extracellular space] + L-Leucine [extracellular space] <-> H+ [cytosol] + L-Leucine [cytosol]
   Genes: WP_025728855.1

40. Maltose transport via ABC system (MALTabc), EC 3.6.3.19
   ATP [cytosol] + H2O [cytosol] + Maltose [extracellular space] -> ADP [cytosol] + H+ [cytosol] + Maltose [cytosol] + Phosphate [cytosol]
   Genes: WP_025730339.1 and WP_025730344.1 and WP_051452876.1

41. Maltotriose transport via ABC system (MALTTRabc), EC 3.6.3
   ATP [cytosol] + H2O [cytosol] + Maltotriose [extracellular space] -> ADP [cytosol] + H+ [cytosol] + Maltotriose [cytosol] + Phosphate [cytosol]

42. MAN6P transport inout via proton symport (MAN6Pt6)
   H+ [extracellular space] + D-Mannose 6-phosphate [extracellular space] <-> H+ [cytosol] + D-Mannose 6-phosphate [cytosol]

43. L-methionine transport via ABC system (METabc)
   ATP [cytosol] + H2O [cytosol] + L-Methionine [extracellular space] -> ADP [cytosol] + H+ [cytosol] + L-Methionine [cytosol] + Phosphate [cytosol]
   Genes: (WP_025728179.1 and WP_025728183.1 and WP_051452831.1) or (WP_025728183.1 and WP_025730835.1 and WP_051452831.1)

44. L methionine R oxide transport via ABC system (METSRabc)
   ATP [cytosol] + H2O [cytosol] + L methionine R oxide [extracellular space] -> ADP [cytosol] + H+ [cytosol] + Phosphate [cytosol] + L methionine R oxide [cytosol]
   Genes: WP_025728183.1 and WP_025730835.1 and WP_051452831.1

45. Magnesium transport in/out via permease (no H+) (MGt5)
   Magnesium [extracellular space] -> Magnesium [cytosol]
   Genes: WP_035446250.1

46. O-antigen unit (O5) translocase (OAO5t3pp)
   H+ [periplasm] + Undecaprenyl diphosphate galactose-rhamnose-mannose-abequose-acetyl [cytosol] -> H+ [cytosol] + Undecaprenyl diphosphate galactose-rhamnose-mannose-abequose-acetyl [periplasm]

47. O-antigen unit (O5) translocase (OAO5t3ex)
   Undecaprenyl diphosphate galactose-rhamnose-mannose-abequose-acetyl [periplasm] -> Undecaprenyl diphosphate galactose-rhamnose-mannose-abequose-acetyl [extracellular space]

48. Octadecenoate transport via proton symport (OCDCEAt2pp)
   H+ [periplasm] + Octadecenoate (n-C18:1) [periplasm] -> H+ [cytosol] + Octadecenoate (n-C18:1) [cytosol]

49. L phenylalanine reversible transport via proton symport (PHEt2r)
   H+ [extracellular space] + L-Phenylalanine [extracellular space] <-> H+ [cytosol] + L-Phenylalanine [cytosol]

50. Phosphate transport via ABC system (PIabc), EC 3.6.3.27
   ATP [cytosol] + H2O [cytosol] + Phosphate [extracellular space] -> ADP [cytosol] + H+ [cytosol] + 2 Phosphate [cytosol]
   Genes: WP_025729936.1 or (WP_025729936.1 and WP_025729938.1 and WP_025729940.1 and WP_025729942.1)

51. Phosphate transport in/out via three Na+ symporter (PIt7)
   3 Sodium [extracellular space] + Phosphate [extracellular space] -> 3 Sodium [cytosol] + Phosphate [cytosol]
   Genes: WP_025730288.1

52. L-proline transport via ABC system (PROabc)
   ATP [cytosol] + H2O [cytosol] + L-Proline [extracellular space] -> ADP [cytosol] + H+ [cytosol] + Phosphate [cytosol] + L-Proline [cytosol]
   Genes: WP_025728228.1 and WP_025728230.1

53. Raffinose transport in via proton symport (RAFFINt2)
   H+ [extracellular space] + Raffinose [extracellular space] -> H+ [cytosol] + Raffinose [cytosol]

54. D-ribose transport via ABC system (RIBabc), EC 3.6.3.17
   ATP [cytosol] + H2O [cytosol] + D-Ribose [extracellular space] -> ADP [cytosol] + H+ [cytosol] + Phosphate [cytosol] + D-Ribose [cytosol]
   Genes: WP_025729738.1 and WP_025729740.1

55. Riboflavin transport in via proton symport (RIBFLVt2)
   H+ [extracellular space] + Riboflavin [extracellular space] -> H+ [cytosol] + Riboflavin [cytosol]
   Genes: WP_025728593.1

56. Salicin transport via PEP:Pyr PTS (SALCpts)
   Phosphoenolpyruvate [cytosol] + Salicin [extracellular space] -> Pyruvate [cytosol] + Salicin 6-phosphate [cytosol]
   Genes: WP_025728918.1 and WP_025729845.1 and WP_025729847.1

57. L serine reversible transport via proton symport (SERt2r)
   H+ [extracellular space] + L-Serine [extracellular space] <-> H+ [cytosol] + L-Serine [cytosol]

58. Sulfate transport in via proton symport (SO4t2)
   H+ [extracellular space] + Sulfate [extracellular space] -> H+ [cytosol] + Sulfate [cytosol]
   Genes: WP_025729412.1

59. Spermidine transport via ABC system (SPMDabc), EC 3.6.3.31
   ATP [cytosol] + H2O [cytosol] + Spermidine [extracellular space] -> ADP [cytosol] + H+ [cytosol] + Phosphate [cytosol] + Spermidine [cytosol]
   Genes: WP_025729072.1 and WP_025729076.1 and WP_025729078.1 and WP_051452849.1

60. Sulfur diffusion (St)
   Sulfur [extracellular space] <-> Sulfur [cytosol]
   Genes: none (spontaneous)

61. Sucrose transport via PEP:Pyr PTS (SUCpts)
   Phosphoenolpyruvate [cytosol] + Sucrose [extracellular space] -> Pyruvate [cytosol] + Sucrose 6-phosphate [cytosol]
   Genes: WP_035446293.1 or (WP_025729845.1 and WP_025729847.1 and WP_035446293.1)

62. Thymidine transport in via proton symport (THMDt2)
   H+ [extracellular space] + Thymidine [extracellular space] -> H+ [cytosol] + Thymidine [cytosol]
   Genes: WP_025728058.1 or WP_025730866.1

63. L threonine reversible transport via proton symport (THRt2r)
   H+ [extracellular space] + L-Threonine [extracellular space] <-> H+ [cytosol] + L-Threonine [cytosol]

64. Trehalose transport via PEP:Pyr PTS (TREpts), EC 2.7.1.69
   Phosphoenolpyruvate [cytosol] + Trehalose [extracellular space] -> Pyruvate [cytosol] + Alpha,alpha'-Trehalose 6-phosphate [cytosol]
   Genes: WP_025729845.1 and WP_025729847.1 and WP_035446293.1

65. Uracil transport in via proton symport (URAt2)
   H+ [extracellular space] + Uracil [extracellular space] -> H+ [cytosol] + Uracil [cytosol]
   Genes: WP_025728127.1

66. L valine reversible transport via proton symport (VALt2r)
   H+ [extracellular space] + L-Valine [extracellular space] <-> H+ [cytosol] + L-Valine [cytosol]
   Genes: WP_025728855.1

67. Xanthine transport in via proton symport (XANt2)
   H+ [extracellular space] + Xanthine [extracellular space] -> H+ [cytosol] + Xanthine [cytosol]
   Genes: WP_025729403.1

68. Zinc transport via ABC system (ZNabc), EC 3.6.3.5
   ATP [cytosol] + H2O [cytosol] + Zinc [extracellular space] -> ADP [cytosol] + H+ [cytosol] + Phosphate [cytosol] + Zinc [cytosol]
   Genes: WP_025729292.1 and WP_025729294.1 and WP_025730030.1

69. Cobalt transport via ABC system (COabc)
   ATP [cytosol] + H2O [cytosol] + Co2+ [extracellular space] -> ADP [cytosol] + Co2+ [cytosol] + H+ [cytosol] + Phosphate [cytosol]
   Genes: WP_025729660.1 and WP_025729663.1 and WP_025729665.1

70. Cobalt (Co+2) transport via diffusion (extracellular to cytoplasm) (COBALTt5)
   Co2+ [cytosol] <-> Co2+ [extracellular space]

71. Copper transport via ABC system (Cuabc), EC 3.6.3.4
   ATP [cytosol] + H2O [cytosol] + Cu2+ [extracellular space] -> ADP [cytosol] + Cu2+ [cytosol] + H+ [cytosol] + Phosphate [cytosol]

72. Copper export via ATPase (Cut1), EC 3.6.3.4
   ATP [cytosol] + Cu2+ [cytosol] + H2O [cytosol] -> ADP [cytosol] + H+ [cytosol] + Phosphate [cytosol] + Cu2+ [extracellular space]
   Genes: WP_025729056.1 or WP_084030320.1

Genes: WP_025728058.1, WP_025728918.1, WP_025729845.1, WP_025729847.1, WP_025729022.1, WP_025728348.1, WP_051452883.1, WP_025728700.1, WP_025728228.1, WP_025728230.1, WP_025729362.1, WP_025729364.1, WP_025729368.1, WP_051452859.1, WP_025729660.1, WP_025729663.1, WP_025729665.1, WP_025729056.1, WP_084030320.1, WP_025730866.1, WP_025727910.1, WP_025728484.1, WP_025730015.1, WP_084030306.1, WP_025729020.1, WP_025728819.1, WP_025730104.1, WP_025730204.1, WP_025730821.1, WP_025730603.1, WP_035445943.1, WP_025730375.1, WP_025728855.1, WP_025730339.1, WP_025730344.1, WP_051452876.1, WP_025728179.1, WP_025728183.1, WP_051452831.1, WP_025730835.1, WP_035446250.1, WP_025729936.1, WP_025729938.1, WP_025729940.1, WP_025729942.1, WP_025730288.1, WP_025729738.1, WP_025729740.1, WP_025728593.1, WP_025729412.1, WP_025729072.1, WP_025729076.1, WP_025729078.1, WP_051452849.1, WP_035446293.1, WP_025728127.1, WP_025729403.1, WP_025729292.1, WP_025729294.1, WP_025730030.1